# Basal transcription factors - Nematostella vectensis (starlet sea anemone)
KEGG pathway nve03022
Organism: Nematostella vectensis (starlet sea anemone) (Eukaryotes > Animals > other Eumetazoa > Cnidarians)
The steps and any description are KEGG's general ones. This genome's genes are matched to them by orthology.
Class: Genetic Information Processing > Transcription

Genes
  5519986: transcription initiation factor IIA subunit 2 [K03123]
  5508385: transcription initiation factor IIB [K03124]
  5516059: TATA-box-binding protein 2 [K03120]
  5520802: transcription initiation factor TFIID subunit 1 [K03125; EC 2.3.1.48, 2.7.11.1]
  5504004: transcription initiation factor TFIID subunit 2 isoform X1 [K03128]
  5506839: transcription initiation factor TFIID subunit 7 [K03132]
  5517056: transcription initiation factor TFIID subunit 8 [K14649]
  5503377: transcription initiation factor TFIID subunit 3 isoform X1 [K14650]
  5517067: transcription initiation factor TFIID subunit 10 isoform X1 [K03134]
  5504250: transcription initiation factor TFIID subunit 5 isoform X1 [K03130]
  5515023: TAF5-like RNA polymerase II p300/CBP-associated factor-associated factor 65 kDa subunit 5L [K03130]
  5508147: transcription initiation factor TFIID subunit 4 [K03129]
  5501467: transcription initiation factor TFIID subunit 12 isoform X1 [K03126]
  5517271: transcription initiation factor TFIID subunit 6 [K03131]
  5520725: TAF6-like RNA polymerase II p300/CBP-associated factor-associated factor 65 kDa subunit 6L isoform X1 [K03131]
  5501961: transcription initiation factor TFIID subunit 11 [K03135]
  5512835: transcription initiation factor TFIID subunit 13 [K03127]
  5509288: general transcription factor IIE subunit 1 [K03136]
  5501591: transcription initiation factor IIE subunit beta [K03137]
  5521092: general transcription factor IIF subunit 1 isoform X1 [K03138]
  5507820: general transcription factor IIF subunit 2 isoform X1 [K03139; EC 5.6.2.-]
  5521566: LOW QUALITY PROTEIN: general transcription factor IIH subunit 1 [K03141]
  116604769: general transcription factor IIH subunit 2-like [K03142]
  5514226: general transcription factor IIH subunit 2 [K03142]
  5508886: general transcription factor IIH subunit 3 [K03143]
  5510514: general transcription factor IIH subunit 4 [K03144]
  5515749: general transcription and DNA repair factor IIH helicase subunit XPB [K10843; EC 5.6.2.4]
  5518880: general transcription and DNA repair factor IIH helicase subunit XPD isoform X1 [K10844; EC 5.6.2.3]
  5504341: cyclin-dependent kinase 7 [K02202; EC 2.7.11.22, 2.7.11.23]
  5516024: CDK-activating kinase assembly factor MAT1 [K10842]
  5511895: cyclin-H [K06634]
